LPS lipid A biosynthesis in Delftia acidovorans SPH-1

Class: Bacterial outer membrane biogenesis. Proteins placed by automatic annotation (unreviewed entries).

Member: UDP-N-acetylglucosamine diphosphorylase (EC 2.7.7.23); glucosamine-1-phosphate N-acetyltransferase (EC 2.3.1.157). Genes: glmU (Daci_5903, A9C168)
  N-acetyl-alpha-D-glucosamine 1-phosphate + UTP + H(+) = UDP-N-acetyl-alpha-D-glucosamine + diphosphate [RHEA:13509]
  alpha-D-glucosamine 1-phosphate + acetyl-CoA = N-acetyl-alpha-D-glucosamine 1-phosphate + CoA + H(+) [RHEA:13725]
Member: lipid-A-disaccharide synthase (EC 2.4.1.182). Genes: lpxB (Daci_4935, A9BML9)
  a lipid X + a UDP-2-N,3-O-bis[(3R)-3-hydroxyacyl]-alpha-D-glucosamine = a lipid A disaccharide + UDP + H(+) [RHEA:67828]
